Pathway: Propanoate metabolism - Chimaeribacter arupi
KEGG pathway caru00640
Organism: Chimaeribacter arupi (Prokaryotes > Bacteria > Enterobacteria > Chimaeribacter)
Projected from a reference pathway through KEGG orthologs, so not all of it need apply to this organism.
Class: Metabolism > Carbohydrate metabolism

Reactions
- Propenoyl-CoA <=> 3-Hydroxypropionyl-CoA. 3-Hydroxypropionyl-CoA <=> Propenoyl-CoA + H2O (R03045, EC 4.2.1.17). Catalysed by 3-hydroxyacyl-CoA dehydrogenase / enoyl-CoA hydratase / 3-hydroxybutyryl-CoA epimerase: fadJ (P0E69_05775); 3-hydroxyacyl-CoA dehydrogenase / enoyl-CoA hydratase / 3-hydroxybutyryl-CoA epimerase / enoyl-CoA isomerase: fadB (P0E69_18595).
- 3-Oxopropanoate => Acetyl-CoA. 3-Oxopropanoate + CoA + NAD+ <=> Acetyl-CoA + CO2 + NADH + H+ (R00705, EC 1.2.1.18, 1.2.1.27). Catalysed by malonate-semialdehyde dehydrogenase (acetylating) / methylmalonate-semialdehyde dehydrogenase: P0E69_00735.
- 3-Oxopropanoate => Acetyl-CoA. 3-Oxopropanoate + CoA + NADP+ <=> Acetyl-CoA + CO2 + NADPH + H+ (R00706, EC 1.2.1.18). Catalysed by malonate-semialdehyde dehydrogenase (acetylating) / methylmalonate-semialdehyde dehydrogenase: P0E69_00735.
- (Z)-But-2-ene-1,2,3-tricarboxylate <=> (2S,3R)-3-Hydroxybutane-1,2,3-tricarboxylate. (2S,3R)-3-Hydroxybutane-1,2,3-tricarboxylate <=> (Z)-But-2-ene-1,2,3-tricarboxylate + H2O (R04425, EC 4.2.1.99). Catalysed by aconitate hydratase 2 / 2-methylisocitrate dehydratase: acnB (P0E69_16485); aconitate hydratase A / 2-methylisocitrate dehydratase: acnA (P0E69_11045).
- (2S,3R)-3-Hydroxybutane-1,2,3-tricarboxylate <=> Succinate. (2S,3R)-3-Hydroxybutane-1,2,3-tricarboxylate <=> Pyruvate + Succinate (R00409, EC 4.1.3.30). Catalysed by isocitrate/methylisocitrate lyase: aceA (P0E69_18355).
- Propanoyl-CoA <=> Propionyladenylate. Propionyladenylate + CoA <=> AMP + Propanoyl-CoA (R00926, EC 6.2.1.1). Catalysed by acetyl-CoA synthetase: acs (P0E69_01650).
- Propionyladenylate <=> Propanoate. ATP + Propanoate <=> Diphosphate + Propionyladenylate (R01354, EC 6.2.1.1). Catalysed by acetyl-CoA synthetase: acs.
- Propanoyl phosphate <=> Propanoyl-CoA. Propanoyl-CoA + Orthophosphate <=> Propanoyl phosphate + CoA (R00921, EC 2.3.1.8). Catalysed by phosphate acetyltransferase: pta (P0E69_05970).
- 2-Oxobutanoate <=> Propanoyl-CoA. 2-Oxobutanoate + CoA <=> Propanoyl-CoA + Formate (R06987, EC 2.3.1.54). Catalysed by formate C-acetyltransferase: pflB (P0E69_13055).
- Enzyme N6-(dihydrolipoyl)lysine => Enzyme N6-(lipoyl)lysine. Enzyme N6-(dihydrolipoyl)lysine + NAD+ <=> Enzyme N6-(lipoyl)lysine + NADH + H+ (R07618, EC 1.8.1.4). Catalysed by dihydrolipoyl dehydrogenase: lpdA (P0E69_16490), P0E69_19255.
- Propanoate <=> Propanoyl phosphate. ATP + Propanoate <=> ADP + Propanoyl phosphate (R01353, EC 2.7.2.1). Catalysed by acetate kinase: ackA (P0E69_05975).
- Propenoyl-CoA => Propanoyl-CoA. Propanoyl-CoA + NADP+ <=> Propenoyl-CoA + NADPH + H+ (R00919, EC 1.3.1.-). Catalysed by acrylyl-CoA reductase (NADPH): P0E69_17940.
- beta-Alanine <=> 3-Oxopropanoate. beta-Alanine + 2-Oxoglutarate <=> 3-Oxopropanoate + L-Glutamate (R00908, EC 2.6.1.19). Catalysed by 4-aminobutyrate aminotransferase: P0E69_18135.
- Acetyl-CoA => Malonyl-CoA. ATP + Acetyl-CoA + HCO3- <=> ADP + Orthophosphate + Malonyl-CoA (R00742, EC 6.4.1.2). Catalysed by acetyl-CoA carboxylase, biotin carboxylase subunit: accC (P0E69_17965); acetyl-CoA carboxylase carboxyl transferase subunit alpha: accA (P0E69_04350); acetyl-CoA carboxylase carboxyl transferase subunit beta: accD (P0E69_05895); acetyl-CoA carboxylase biotin carboxyl carrier protein: accB (P0E69_17960).
- (S)-Methylmalonate semialdehyde => Propanoyl-CoA. (S)-Methylmalonate semialdehyde + CoA + NAD+ <=> Propanoyl-CoA + CO2 + NADH + H+ (R00935, EC 1.2.1.27). Catalysed by malonate-semialdehyde dehydrogenase (acetylating) / methylmalonate-semialdehyde dehydrogenase: P0E69_00735.
- Succinate <=> Succinyl-CoA. ATP + Succinate + CoA <=> ADP + Orthophosphate + Succinyl-CoA (R00405, EC 6.2.1.5). Catalysed by succinyl-CoA synthetase alpha subunit: sucD (P0E69_14150); succinyl-CoA synthetase beta subunit: sucC (P0E69_14155).
- Glycerone phosphate => Methylglyoxal. Glycerone phosphate <=> Methylglyoxal + Orthophosphate (R01016, EC 4.2.3.3). Catalysed by methylglyoxal synthase: P0E69_12785.
- Methylglyoxal => Hydroxyacetone. Methylglyoxal + NADPH + H+ <=> Hydroxyacetone + NADP+ (R02528, EC 1.1.1.-). Catalysed by NADP-dependent alcohol dehydrogenase: P0E69_07525.
- Hydroxyacetone => Propane-1,2-diol. Propane-1,2-diol + NAD+ <=> Hydroxyacetone + NADH + H+ (R10717, EC 1.1.1.6). Catalysed by glycerol dehydrogenase: P0E69_07260.
- (S)-Lactaldehyde <=> Methylglyoxal. (S)-Lactaldehyde + NAD+ <=> Methylglyoxal + NADH + H+ (R10715, EC 1.1.1.6). Catalysed by glycerol dehydrogenase: P0E69_07260.
